Organism: Cucumis sativus
Source: CucumberCyc enzyme list, placed on PMN pathways by enzyme name (computationally predicted pathway/genome database)

Reaction steps:
1. prenyl diphosphate + an adenosine37 in tRNA => N6-(3-methylbut-2-en-1-yl)-adenosine37 in tRNA + diphosphate (EC 2.5.1.75)
   enzyme: tRNA dimethylallyltransferase, encoded by Cucsa.199980, Cucsa.365450, Cucsa.273490
2. N6-(3-methylbut-2-en-1-yl)-adenosine37 in tRNA + dioxygen + a reduced two electron carrier => cis-hydroxy-prenyl-tRNA + H2O + an oxidized electron carrier
   no enzyme is linked to this step in the database
3. cis-hydroxy-prenyl-tRNA => cis-zeatin riboside monophosphate
   no enzyme is linked to this step in the database
4. cis-zeatin riboside monophosphate + H2O => cis-zeatin riboside + phosphate
   no enzyme is linked to this step in the database
5. cis-zeatin riboside + H2O => D-ribofuranose + cis-zeatin
   no enzyme is linked to this step in the database

Genes (3): Cucsa.199980, Cucsa.365450, Cucsa.273490

This is the pathway cis-zeatin biosynthesis

Identifier: PWY-2781
Synonyms: cis-cytokinins biosynthesis; tRNA-dependent cytokinin biosynthesis
Pathway class: Cytokinin Biosynthesis
Linked pathways: cis-zeatin -> cytokinin-O-glucosides biosynthesis; prenyl diphosphate -> mevalonate pathway I
Evidence in the reference record: experimental
References: PMID 14726522, 11999372

Summary (from the reference record of this pathway):
General Information: cytokinins have profound physiological roles in plants, e.g. promotion of cell division, release of lateral buds from apical dominance, and delay of senescence. The biological activity of cytokinins have long been studied. However, the uncertainty persists as to how different classes of cytokinins play different roles in plant development. The main form of cytokinin in plant cytoplasmic prenylated-tRNAs is cis-zeatin. Although cis-zeatins can sometimes be found in plants in the tRNA-free form [PMID 12228609], and even be the predominant form of cytokinins in the species Cicer arietinum [PMID 9701607], the physiological relevance of cis-hydroxylated cytokinins remains unclear. Indeed, in plants, it has been shown that cis-cytokinins have only low activity. The most biologically-relevant cytokinins have a trans-hydroxylated N6 side-chain. With the uncovered existence of a zeatin cis-trans isomerase [PMID 12231873] came the postulate that cis-type cytokinins could contribute to the synthesis of trans-type cytokinins. This possibility is however thought to be improbable [PMID 14726522]. In Arabidopsis thaliana the trans-type cytokinins are synthesized in plastids from DMAPP precursors originating from the plastidic methylerythritol (MEP) pathway (see trans-zeatin biosynthesis), conversely the cis-type cytokinins are synthesized through prenylation of tRNA molecules in the cytosol using DMAPP precursors originating from the cytosolic mevalonate (MVA) pathway. Key Notes on the Enzymes: so far only one enzyme has been characterized for the tRNA-dependent cytokinin biosynthesis in Arabidopsis. The tRNA isopentenyltransferase activity of the enzyme encoded by IPT2 was demonstrated by heterologous expression of the gene in yeast [PMID 11999372]. To date no enzyme able to catalyze the stereo-specific hydroxylation of the isoprene side chain has been found and it is not known whether this hydroxylation step occurs after pentenylation of the tRNA adenine using DMAPP as a substrate or whether an hydroxylated analogue of DMAPP could give cis-zeatin-tRNA directly [PMID 11999372].
